Organism: Elaeis guineensis
Source: MapMan bin assignment (PLAZA 5.0)

Genes assigned to this bin (2):
- p5.00_sc00002_p0439
- p5.00_sc00016_p0013

MapMan bin: Cell cycle organisation > mitosis and meiosis > metaphase to anaphase transition > Anaphase-Promoting Complex/Cyclosome (APC/C)-dependent ubiquitination > activator protein (FZR)
Identifier: 13.3.3.1.3
Parent bin: Cell cycle organisation > mitosis and meiosis > metaphase to anaphase transition > Anaphase-Promoting Complex/Cyclosome (APC/C)-dependent ubiquitination
